Purine metabolism - Rickettsiales bacterium Ac37b
KEGG pathway rbt00230
Organism: Rickettsiales bacterium Ac37b (Prokaryotes > Bacteria > Alphaproteobacteria > unclassified Rickettsiales)
Genes are placed on KEGG's reference pathway by orthology. The organism may not use every step.
Class: Metabolism > Nucleotide metabolism

[De novo purine biosynthesis, PRPP + glutamine => IMP (module M00048, complete in this genome)]
1) 5-Phospho-alpha-D-ribose 1-diphosphate + L-Glutamine => 5-Phosphoribosylamine. 5-Phosphoribosylamine + Diphosphate + L-Glutamate <=> L-Glutamine + 5-Phospho-alpha-D-ribose 1-diphosphate + H2O (R01072, EC 2.4.2.14). Catalysed by amidophosphoribosyltransferase: purF (NOVO_05630).
2) 5-Phosphoribosylamine => 5'-Phosphoribosylglycinamide. ATP + 5-Phosphoribosylamine + Glycine <=> ADP + Orthophosphate + 5'-Phosphoribosylglycinamide (R04144, EC 6.3.4.13). Catalysed by phosphoribosylamine---glycine ligase: purD (NOVO_00725).
3) 5'-Phosphoribosylglycinamide => 5'-Phosphoribosyl-N-formylglycinamide. 10-Formyltetrahydrofolate + 5'-Phosphoribosylglycinamide <=> Tetrahydrofolate + 5'-Phosphoribosyl-N-formylglycinamide (R04325, EC 2.1.2.2). Catalysed by phosphoribosylglycinamide formyltransferase 1: purN (NOVO_01405).
4) 5'-Phosphoribosyl-N-formylglycinamide => 2-(Formamido)-N1-(5'-phosphoribosyl)acetamidine. ATP + 5'-Phosphoribosyl-N-formylglycinamide + L-Glutamine + H2O <=> ADP + Orthophosphate + 2-(Formamido)-N1-(5'-phosphoribosyl)acetamidine + L-Glutamate (R04463, EC 6.3.5.3). Catalysed by phosphoribosylformylglycinamidine synthase subunit PurS: purS (NOVO_04125); phosphoribosylformylglycinamidine synthase subunit PurQ / glutaminase: purQ (NOVO_04130); phosphoribosylformylglycinamidine synthase subunit PurL: purL (NOVO_04135).
5) 2-(Formamido)-N1-(5'-phosphoribosyl)acetamidine => Aminoimidazole ribotide. ATP + 2-(Formamido)-N1-(5'-phosphoribosyl)acetamidine <=> ADP + Orthophosphate + Aminoimidazole ribotide (R04208, EC 6.3.3.1). Catalysed by phosphoribosylformylglycinamidine cyclo-ligase: purM (NOVO_01410).
6) Aminoimidazole ribotide => 5-Carboxyamino-1-(5-phospho-D-ribosyl)imidazole. ATP + Aminoimidazole ribotide + HCO3- <=> ADP + Orthophosphate + 5-Carboxyamino-1-(5-phospho-D-ribosyl)imidazole (R07404, EC 6.3.4.18). Catalysed by 5-(carboxyamino)imidazole ribonucleotide synthase: purK (NOVO_07145).
7) 5-Carboxyamino-1-(5-phospho-D-ribosyl)imidazole <=> 1-(5-Phospho-D-ribosyl)-5-amino-4-imidazolecarboxylate (R07405, EC 5.4.99.18). Catalysed by 5-(carboxyamino)imidazole ribonucleotide mutase: purE (NOVO_07150).
8) 1-(5-Phospho-D-ribosyl)-5-amino-4-imidazolecarboxylate <=> 1-(5'-Phosphoribosyl)-5-amino-4-(N-succinocarboxamide)-imidazole. ATP + 1-(5-Phospho-D-ribosyl)-5-amino-4-imidazolecarboxylate + L-Aspartate <=> ADP + Orthophosphate + 1-(5'-Phosphoribosyl)-5-amino-4-(N-succinocarboxamide)-imidazole (R04591, EC 6.3.2.6). Catalysed by phosphoribosylaminoimidazole-succinocarboxamide synthase: purC (NOVO_04120).
9) 1-(5'-Phosphoribosyl)-5-amino-4-(N-succinocarboxamide)-imidazole <=> 1-(5'-Phosphoribosyl)-5-amino-4-imidazolecarboxamide. 1-(5'-Phosphoribosyl)-5-amino-4-(N-succinocarboxamide)-imidazole <=> Fumarate + 1-(5'-Phosphoribosyl)-5-amino-4-imidazolecarboxamide (R04559, EC 4.3.2.2). Catalysed by adenylosuccinate lyase: purB (NOVO_06600).
10) 1-(5'-Phosphoribosyl)-5-amino-4-imidazolecarboxamide => 1-(5'-Phosphoribosyl)-5-formamido-4-imidazolecarboxamide. 10-Formyltetrahydrofolate + 1-(5'-Phosphoribosyl)-5-amino-4-imidazolecarboxamide <=> Tetrahydrofolate + 1-(5'-Phosphoribosyl)-5-formamido-4-imidazolecarboxamide (R04560, EC 2.1.2.3). Catalysed by phosphoribosylaminoimidazolecarboxamide formyltransferase / IMP cyclohydrolase: purH (NOVO_03830).
11) 1-(5'-Phosphoribosyl)-5-formamido-4-imidazolecarboxamide <=> IMP. IMP + H2O <=> 1-(5'-Phosphoribosyl)-5-formamido-4-imidazolecarboxamide (R01127, EC 3.5.4.10). Catalysed by phosphoribosylaminoimidazolecarboxamide formyltransferase / IMP cyclohydrolase: purH.

[Guanine ribonucleotide biosynthesis, IMP => GDP,GTP (module M00050, complete in this genome)]
1) IMP => Xanthosine 5'-phosphate. IMP + NAD+ + H2O <=> Xanthosine 5'-phosphate + NADH + H+ (R01130, EC 1.1.1.205). Catalysed by IMP dehydrogenase: guaB (NOVO_05185).
2) Xanthosine 5'-phosphate => GMP. ATP + Xanthosine 5'-phosphate + Ammonia <=> AMP + Diphosphate + GMP (R01230, EC 6.3.5.2). Catalysed by GMP synthase (glutamine-hydrolysing): guaA (NOVO_04170). Alternatively: ATP + Xanthosine 5'-phosphate + L-Glutamine + H2O <=> AMP + Diphosphate + GMP + L-Glutamate (R01231, EC 6.3.5.2). Catalysed by GMP synthase (glutamine-hydrolysing): guaA.
3) GMP <=> GDP. ATP + GMP <=> ADP + GDP (R00332, EC 2.7.4.8). Catalysed by guanylate kinase: gmk (NOVO_06720).
4) GDP <=> GTP. ATP + GDP <=> ADP + GTP (R00330, EC 2.7.4.6). Catalysed by nucleoside-diphosphate kinase: ndk (NOVO_03900).

[Adenine ribonucleotide biosynthesis, IMP => ADP,ATP (module M00049, complete in this genome)]
1) IMP => N6-(1,2-Dicarboxyethyl)-AMP. GTP + IMP + L-Aspartate <=> GDP + Orthophosphate + N6-(1,2-Dicarboxyethyl)-AMP (R01135, EC 6.3.4.4). Catalysed by adenylosuccinate synthase: purA (NOVO_05165).
2) N6-(1,2-Dicarboxyethyl)-AMP => AMP. N6-(1,2-Dicarboxyethyl)-AMP <=> Fumarate + AMP (R01083, EC 4.3.2.2). Catalysed by adenylosuccinate lyase: purB.
3) AMP <=> ADP. ATP + AMP <=> 2 ADP (R00127, EC 2.7.4.3). Catalysed by adenylate kinase: NOVO_06210.
4) ADP <=> ATP. ATP + NDP <=> ADP + Nucleoside triphosphate (R00331, EC 2.7.4.6). Catalysed by nucleoside-diphosphate kinase: ndk.

[Deoxyribonucleotide biosynthesis, ADP/GDP/CDP/UDP => dATP/dGTP/dCTP/dUTP (module M00053, complete in this genome)]
1) ADP => dADP. dADP + Thioredoxin disulfide + H2O <=> Thioredoxin + ADP (R02017, EC 1.17.4.1). Catalysed by ribonucleoside-diphosphate reductase alpha chain: nrdE (NOVO_02335); ribonucleoside-diphosphate reductase beta chain: nrdB (NOVO_02330).
2) dADP <=> dATP. ATP + dADP <=> ADP + dATP (R01137, EC 2.7.4.6). Catalysed by nucleoside-diphosphate kinase: ndk.
3) New starting compound: GDP => dGDP. dGDP + Thioredoxin disulfide + H2O <=> GDP + Thioredoxin (R02019, EC 1.17.4.1). Catalysed by ribonucleoside-diphosphate reductase alpha chain: nrdE; ribonucleoside-diphosphate reductase beta chain: nrdB.
4) dGDP <=> dGTP. ATP + dGDP <=> ADP + dGTP (R01857, EC 2.7.4.6). Catalysed by nucleoside-diphosphate kinase: ndk.
5) New starting compound: CDP => dCDP. dCDP + Thioredoxin disulfide + H2O <=> Thioredoxin + CDP (R02024, EC 1.17.4.1). Catalysed by ribonucleoside-diphosphate reductase alpha chain: nrdE; ribonucleoside-diphosphate reductase beta chain: nrdB.
6) dCDP => dCTP. ATP + dCDP <=> ADP + dCTP (R02326, EC 2.7.4.6). Catalysed by nucleoside-diphosphate kinase: ndk.
7) New starting compound: UDP => dUDP. dUDP + Thioredoxin disulfide + H2O <=> Thioredoxin + UDP (R02018, EC 1.17.4.1). Catalysed by ribonucleoside-diphosphate reductase alpha chain: nrdE; ribonucleoside-diphosphate reductase beta chain: nrdB.
8) dUDP => dUTP. ATP + dUDP <=> ADP + dUTP (R02331, EC 2.7.4.6). Catalysed by nucleoside-diphosphate kinase: ndk.

[Further reactions]
  Adenosine => Inosine. Adenosine + H2O <=> Inosine + Ammonia (R01560, EC 3.5.4.4). Catalysed by purine-nucleoside/S-methyl-5'-thioadenosine phosphorylase / adenosine deaminase: yfiH (NOVO_04315).
  Inosine <=> Hypoxanthine. Inosine + Orthophosphate <=> Hypoxanthine + alpha-D-Ribose 1-phosphate (R01863, EC 2.4.2.1). Catalysed by purine-nucleoside/S-methyl-5'-thioadenosine phosphorylase / adenosine deaminase: yfiH.
  Guanosine <=> Guanine. Guanosine + Orthophosphate <=> Guanine + alpha-D-Ribose 1-phosphate (R02147, EC 2.4.2.1). Catalysed by purine-nucleoside/S-methyl-5'-thioadenosine phosphorylase / adenosine deaminase: yfiH.
  D-Ribose 5-phosphate => 5-Phospho-alpha-D-ribose 1-diphosphate. ATP + D-Ribose 5-phosphate <=> AMP + 5-Phospho-alpha-D-ribose 1-diphosphate (R01049, EC 2.7.6.1). Catalysed by ribose-phosphate pyrophosphokinase: prs (NOVO_07235).
  dAMP <=> dADP. ATP + dAMP <=> ADP + dADP (R01547, EC 2.7.4.3). Catalysed by adenylate kinase: NOVO_06210.
  Adenosine <=> Adenine. Adenosine + Orthophosphate <=> Adenine + alpha-D-Ribose 1-phosphate (R01561, EC 2.4.2.1). Catalysed by purine-nucleoside/S-methyl-5'-thioadenosine phosphorylase / adenosine deaminase: yfiH.
  dGTP => dGMP. dGTP + H2O <=> dGMP + Diphosphate (R01855, EC 3.6.1.-). Catalysed by XTP/dITP diphosphohydrolase: NOVO_06435.
  dGMP <=> dGDP. ATP + dGMP <=> ADP + dGDP (R02090, EC 2.7.4.8). Catalysed by guanylate kinase: gmk.
  N6-Succino-2-amino-2'-deoxyadenylate => dZMP. N6-Succino-2-amino-2'-deoxyadenylate <=> dZMP + Fumarate (R12851, EC 4.3.2.2). Catalysed by adenylosuccinate lyase: purB.
  dZMP => dZDP. dZMP + ATP <=> dZDP + ADP (R12852, EC 2.7.4.8). Catalysed by guanylate kinase: gmk.
  dZDP => dZTP. dZDP + ATP <=> dZTP + ADP (R12853, EC 2.7.4.6). Catalysed by nucleoside-diphosphate kinase: ndk.
  dGTP => Deoxyguanosine. dGTP + H2O <=> Deoxyguanosine + Triphosphate (R01856, EC 3.1.5.1). Catalysed by dGTPase: dgt (NOVO_00830).
  GTP => Guanosine 3'-diphosphate 5'-triphosphate. ATP + GTP <=> AMP + Guanosine 3'-diphosphate 5'-triphosphate (R00429, EC 2.7.6.5). Catalysed by GTP diphosphokinase / guanosine-3',5'-bis(diphosphate) 3'-diphosphatase: rsh (NOVO_03350).
  Guanosine 3',5'-bis(diphosphate) <=> GDP. Guanosine 3',5'-bis(diphosphate) + H2O <=> GDP + Diphosphate (R00336, EC 3.1.7.2). Catalysed by GTP diphosphokinase / guanosine-3',5'-bis(diphosphate) 3'-diphosphatase: rsh.
  IDP <=> ITP. ATP + IDP <=> ADP + ITP (R00722, EC 2.7.4.6). Catalysed by nucleoside-diphosphate kinase: ndk.
  ITP => IMP. ITP + H2O <=> IMP + Diphosphate (R00720, EC 3.6.1.66). Catalysed by XTP/dITP diphosphohydrolase: NOVO_06435.
  XTP => Xanthosine 5'-phosphate. XTP + H2O <=> Xanthosine 5'-phosphate + Diphosphate (R02720, EC 3.6.1.66). Catalysed by XTP/dITP diphosphohydrolase: NOVO_06435.
  dIDP <=> dITP. ATP + dIDP <=> ADP + dITP (R03530, EC 2.7.4.6). Catalysed by nucleoside-diphosphate kinase: ndk.
  dITP => 2'-Deoxyinosine 5'-phosphate. dITP + H2O <=> 2'-Deoxyinosine 5'-phosphate + Diphosphate (R03531, EC 3.6.1.66). Catalysed by XTP/dITP diphosphohydrolase: NOVO_06435.

[Modules complete in this genome]
  De novo purine biosynthesis, PRPP + glutamine => IMP (M00048)
  Adenine ribonucleotide biosynthesis, IMP => ADP,ATP (M00049)
  Guanine ribonucleotide biosynthesis, IMP => GDP,GTP (M00050)
  Deoxyribonucleotide biosynthesis, ADP/GDP/CDP/UDP => dATP/dGTP/dCTP/dUTP (M00053)
  PRPP biosynthesis, ribose-5P => PRPP (M00005)
